Protoporphyrin-IX biosynthesis in Cytobacillus firmus

Class: Porphyrin-containing compound metabolism. Proteins placed by automatic annotation (unreviewed entries).

Sub-pathway: 5-aminolevulinate from L-glutamyl-tRNA(Glu)
Step 1 of 2: glutamyl-tRNA reductase (EC 1.2.1.70). Genes: hemA (DFO70_105201, A0A366JYL6)
  (S)-4-amino-5-oxopentanoate + tRNA(Glu) + NADP(+) = L-glutamyl-tRNA(Glu) + NADPH + H(+) [RHEA:12344]
Step 2 of 2: glutamate-1-semialdehyde 2,1-aminomutase (EC 5.4.3.8). Genes: hemL (DFO70_106408, A0A366JVL7), hemL (DFO70_105206, A0A366JYP3)
  (S)-4-amino-5-oxopentanoate = 5-aminolevulinate [RHEA:14265]

Sub-pathway: coproporphyrinogen-III from 5-aminolevulinate
Step 1 of 4: porphobilinogen synthase (EC 4.2.1.24). Genes: DFO70_105205 (A0A366JYB9)
  2 5-aminolevulinate = porphobilinogen + 2 H2O + H(+) [RHEA:24064]
Step 3 of 4: uroporphyrinogen-III synthase (EC 4.2.1.75). Genes: DFO70_105204 (A0A366JWS0)
  hydroxymethylbilane = uroporphyrinogen III + H2O [RHEA:18965]
Step 4 of 4: uroporphyrinogen decarboxylase (EC 4.1.1.37). Genes: hemE (DFO70_107232, A0A366JVE0)
  uroporphyrinogen III + 4 H(+) = coproporphyrinogen III + 4 CO2 [RHEA:19865]
